Urea degradation in Paenibacillus dendrobii

Class: Nitrogen metabolism. Proteins placed by automatic annotation (unreviewed entries).

Sub-pathway: CO(2) and NH(3) from urea (urease route)
Step 1 of 1: urease (EC 3.5.1.5). Genes: ureC (GRF59_19470, A0A7X3IKV6), ureA (GRF59_19480, A0A7X3LJ22), ureB (GRF59_19475, A0A7X3LJV7)
  urea + 2 H2O + H(+) = hydrogencarbonate + 2 NH4(+) [RHEA:20557]
